AMP biosynthesis via salvage pathway in Caballeronia humi

Class: Purine metabolism. Proteins placed by automatic annotation (unreviewed entries).

Sub-pathway: AMP from ADP
Step 1 of 1: adenylate kinase (EC 2.7.4.3). Genes: adk (AWB65_00221, A0A158EU81), adk (AWB65_05721, A0A158J1R7)
  AMP + ATP = 2 ADP [RHEA:12973]

Sub-pathway: AMP from adenine
Step 1 of 1: adenine phosphoribosyltransferase (EC 2.4.2.7). Genes: apt (AWB65_00434, A0A158F0M6)
  AMP + diphosphate = 5-phospho-alpha-D-ribose 1-diphosphate + adenine [RHEA:16609]
